Thiamine diphosphate biosynthesis in Companilactobacillus farciminis

Class: Cofactor biosynthesis. Proteins placed by automatic annotation (unreviewed entries).

Member: tRNA uracil 4-sulfurtransferase (EC 2.8.1.4). Genes: thiI (C5L30_000882, A0A4R5NFJ5)
  [ThiI sulfur-carrier protein]-S-sulfanyl-L-cysteine + a uridine in tRNA + 2 reduced [2Fe-2S]-[ferredoxin] + ATP + H(+) = [ThiI sulfur-carrier protein]-L-cysteine + a 4-thiouridine in tRNA + 2 oxidized [2Fe-2S]-[ferredoxin] + AMP + diphosphate [RHEA:24176]
  [ThiS sulfur-carrier protein]-C-terminal Gly-Gly-AMP + S-sulfanyl-L-cysteinyl-[cysteine desulfurase] + AH2 = [ThiS sulfur-carrier protein]-C-terminal-Gly-aminoethanethioate + L-cysteinyl-[cysteine desulfurase] + A + AMP + 2 H(+) [RHEA:43340]
